Pathway: Phenylalanine, tyrosine and tryptophan biosynthesis - Maridesulfovibrio hydrothermalis
KEGG pathway dhy00400
Organism: Maridesulfovibrio hydrothermalis (Prokaryotes > Bacteria > Thermodesulfobacteriota > Maridesulfovibrio)
Projected from a reference pathway through KEGG orthologs, so not all of it need apply to this organism.
Only part of this genome's gene assignments is listed here.
Class: Metabolism > Amino acid metabolism

Tryptophan biosynthesis, chorismate => tryptophan (module M00023, complete in this genome):
Step 1: Chorismate => Anthranilate. Chorismate + Ammonia <=> Anthranilate + Pyruvate + H2O (R00985, EC 4.1.3.27). Catalysed by anthranilate synthase component I: trpE (DESAM_21553); anthranilate synthase component II: pabA (DESAM_21554). Alternatively: Chorismate + L-Glutamine <=> Anthranilate + Pyruvate + L-Glutamate (R00986, EC 4.1.3.27). Catalysed by anthranilate synthase component I: trpE; anthranilate synthase component II: pabA.
Step 2: Anthranilate <=> N-(5-Phospho-D-ribosyl)anthranilate. N-(5-Phospho-D-ribosyl)anthranilate + Diphosphate <=> Anthranilate + 5-Phospho-alpha-D-ribose 1-diphosphate (R01073, EC 2.4.2.18). Catalysed by anthranilate phosphoribosyltransferase: trpD (DESAM_21555).
Step 3: N-(5-Phospho-D-ribosyl)anthranilate <=> 1-(2-Carboxyphenylamino)-1-deoxy-D-ribulose 5-phosphate (R03509, EC 5.3.1.24). Catalysed by phosphoribosylanthranilate isomerase: trpF (DESAM_21557).
Step 4: 1-(2-Carboxyphenylamino)-1-deoxy-D-ribulose 5-phosphate <=> Indoleglycerol phosphate. 1-(2-Carboxyphenylamino)-1-deoxy-D-ribulose 5-phosphate <=> Indoleglycerol phosphate + CO2 + H2O (R03508, EC 4.1.1.48). Catalysed by indole-3-glycerol phosphate synthase: DESAM_21556.
Step 5: Indoleglycerol phosphate <=> L-Tryptophan. L-Serine + Indoleglycerol phosphate <=> L-Tryptophan + D-Glyceraldehyde 3-phosphate + H2O (R02722, EC 4.2.1.20). Catalysed by tryptophan synthase alpha chain: trpA (DESAM_21559); tryptophan synthase beta chain: trpB (DESAM_21414), trpB (DESAM_21558).

Shikimate pathway, phosphoenolpyruvate + erythrose-4P => chorismate (module M00022, partly present):
Step 1: Phosphoenolpyruvate + D-Erythrose 4-phosphate => 2-Dehydro-3-deoxy-D-arabino-heptonate 7-phosphate. Reaction R01826.
Step 2: 2-Dehydro-3-deoxy-D-arabino-heptonate 7-phosphate => 3-Dehydroquinate. 2-Dehydro-3-deoxy-D-arabino-heptonate 7-phosphate <=> 3-Dehydroquinate + Orthophosphate (R03083, EC 4.2.3.4). Catalysed by 3-dehydroquinate synthase: aroB (DESAM_20095).
Step 3: 3-Dehydroquinate <=> 3-Dehydroshikimate. 3-Dehydroquinate <=> 3-Dehydroshikimate + H2O (R03084, EC 4.2.1.10). Catalysed by 3-dehydroquinate dehydratase II: aroQ (DESAM_22374).
Step 4: 3-Dehydroshikimate <=> Shikimate. Reaction R02413.
Step 5: Shikimate => Shikimate 3-phosphate. ATP + Shikimate <=> ADP + Shikimate 3-phosphate (R02412, EC 2.7.1.71). Catalysed by shikimate kinase: aroK (DESAM_10146), aroK (DESAM_20268).
Step 6: Shikimate 3-phosphate <=> 5-O-(1-Carboxyvinyl)-3-phosphoshikimate. Phosphoenolpyruvate + Shikimate 3-phosphate <=> Orthophosphate + 5-O-(1-Carboxyvinyl)-3-phosphoshikimate (R03460, EC 2.5.1.19). Catalysed by 3-phosphoshikimate 1-carboxyvinyltransferase: DESAM_20548, aroA (DESAM_21551).
Step 7: 5-O-(1-Carboxyvinyl)-3-phosphoshikimate => Chorismate. 5-O-(1-Carboxyvinyl)-3-phosphoshikimate <=> Chorismate + Orthophosphate (R01714, EC 4.2.3.5). Catalysed by chorismate synthase: aroC (DESAM_10147).

Phenylalanine biosynthesis, chorismate => phenylpyruvate => phenylalanine (module M00024, partly present):
Step 1: Chorismate <=> Prephenate (R01715, EC 5.4.99.5). Catalysed by chorismate mutase: DESAM_20096; chorismate mutase / prephenate dehydratase: pheA (DESAM_21550).
Step 2: Prephenate => Phenylpyruvate. Prephenate <=> Phenylpyruvate + H2O + CO2 (R01373, EC 4.2.1.51). Catalysed by chorismate mutase / prephenate dehydratase: pheA.
Step 3: Phenylpyruvate <=> L-Phenylalanine. L-Phenylalanine + 2-Oxoglutarate <=> Phenylpyruvate + L-Glutamate (R00694, EC 2.6.1.1, 2.6.1.9). Catalysed by aspartate aminotransferase: DESAM_20796; histidinol-phosphate aminotransferase: hisC (DESAM_20554), DESAM_23147; aspartate aminotransferase: DESAM_21103.

Tyrosine biosynthesis, chorismate => HPP => tyrosine (module M00025, partly present):
Step 1: Chorismate <=> Prephenate. Reaction R01715 (DESAM_20096, pheA), as in step 1 of module M00024.
Step 2: Prephenate <=> 3-(4-Hydroxyphenyl)pyruvate. Prephenate + NAD+ <=> 3-(4-Hydroxyphenyl)pyruvate + CO2 + NADH + H+ (R01728, EC 1.3.1.12). Catalysed by prephenate dehydrogenase: DESAM_21552.
Step 3: 3-(4-Hydroxyphenyl)pyruvate <=> L-Tyrosine. L-Tyrosine + 2-Oxoglutarate <=> 3-(4-Hydroxyphenyl)pyruvate + L-Glutamate (R00734, EC 2.6.1.1, 2.6.1.9). Catalysed by aspartate aminotransferase: DESAM_20796; histidinol-phosphate aminotransferase: hisC, DESAM_23147; aspartate aminotransferase: DESAM_21103.

Further reactions:
L-Arogenate => L-Phenylalanine. L-Arogenate <=> L-Phenylalanine + H2O + CO2 (R00691, EC 4.2.1.51). Catalysed by chorismate mutase / prephenate dehydratase: pheA.
Indoleglycerol phosphate <=> Indole. Indoleglycerol phosphate <=> Indole + D-Glyceraldehyde 3-phosphate (R02340, EC 4.2.1.20). Catalysed by tryptophan synthase alpha chain: trpA; tryptophan synthase beta chain: trpB.
Indole => L-Tryptophan. L-Serine + Indole <=> L-Tryptophan + H2O (R00674, EC 4.2.1.20). Catalysed by tryptophan synthase alpha chain: trpA; tryptophan synthase beta chain: trpB.
6-Deoxy-5-ketofructose 1-phosphate + L-Aspartate 4-semialdehyde => 2-Amino-3,7-dideoxy-D-threo-hept-6-ulosonic acid. L-Aspartate 4-semialdehyde + 6-Deoxy-5-ketofructose 1-phosphate <=> 2-Amino-3,7-dideoxy-D-threo-hept-6-ulosonic acid + Hydroxypyruvaldehyde phosphate (R08568, EC 2.2.1.10). Catalysed by fructose-bisphosphate aldolase / 2-amino-3,7-dideoxy-D-threo-hept-6-ulosonate synthase: DESAM_21548.
2-Amino-3,7-dideoxy-D-threo-hept-6-ulosonic acid => 3-Dehydroquinate. 2-Amino-3,7-dideoxy-D-threo-hept-6-ulosonic acid + H2O + NAD+ <=> 3-Dehydroquinate + Ammonia + NADH + H+ (R08569, EC 1.4.1.24). Catalysed by 3-dehydroquinate synthase II: DESAM_21549.

Modules complete in this genome:
Tryptophan biosynthesis, chorismate => tryptophan (M00023)
